# Riboflavin metabolism - Nitrosopumilus ureiphilus
KEGG pathway nue00740
Organism: Nitrosopumilus ureiphilus (Prokaryotes > Archaea > Nitrososphaerota > Nitrosopumilus)
The steps and any description are KEGG's general ones. This genome's genes are matched to them by orthology.
Class: Metabolism > Metabolism of cofactors and vitamins

## Riboflavin biosynthesis, fungi, GTP => riboflavin/FMN/FAD (module M00911, partly present)
1. GTP => 2,5-Diamino-6-(5-phospho-D-ribosylamino)pyrimidin-4(3H)-one. Reaction R00425. No gene is listed for this step.
2. 2,5-Diamino-6-(5-phospho-D-ribosylamino)pyrimidin-4(3H)-one => 2,5-Diamino-6-(5-phospho-D-ribitylamino)pyrimidin-4(3H)-one. 2,5-Diamino-6-(5-phospho-D-ribosylamino)pyrimidin-4(3H)-one + NADH + H+ <=> 2,5-Diamino-6-(5-phospho-D-ribitylamino)pyrimidin-4(3H)-one + NAD+ (R09375, EC 1.1.1.302). Catalysed by 2,5-diamino-6-(ribosylamino)-4(3H)-pyrimidinone 5'-phosphate reductase: C5F50_11715. Alternatively: 2,5-Diamino-6-(5-phospho-D-ribosylamino)pyrimidin-4(3H)-one + NADPH + H+ <=> 2,5-Diamino-6-(5-phospho-D-ribitylamino)pyrimidin-4(3H)-one + NADP+ (R09376, EC 1.1.1.302). Catalysed by 2,5-diamino-6-(ribosylamino)-4(3H)-pyrimidinone 5'-phosphate reductase: C5F50_11715.
3. 2,5-Diamino-6-(5-phospho-D-ribitylamino)pyrimidin-4(3H)-one => 5-Amino-6-(5'-phospho-D-ribitylamino)uracil. Reaction R09377. No gene is listed for this step.
4. 5-Amino-6-(5'-phospho-D-ribitylamino)uracil => 5-Amino-6-(1-D-ribitylamino)uracil. Reaction R07280. No gene is listed for this step.
5. New starting compound: D-Ribulose 5-phosphate => L-3,4-Dihydroxybutan-2-one 4-phosphate. D-Ribulose 5-phosphate <=> L-3,4-Dihydroxybutan-2-one 4-phosphate + Formate (R07281, EC 4.1.99.12). Catalysed by 3,4-dihydroxy 2-butanone 4-phosphate synthase: ribB (C5F50_07115), ribB (C5F50_11735).
6. 5-Amino-6-(1-D-ribitylamino)uracil + L-3,4-Dihydroxybutan-2-one 4-phosphate => 6,7-Dimethyl-8-(D-ribityl)lumazine. 5-Amino-6-(1-D-ribitylamino)uracil + L-3,4-Dihydroxybutan-2-one 4-phosphate <=> 6,7-Dimethyl-8-(D-ribityl)lumazine + 2 H2O + Orthophosphate (R04457, EC 2.5.1.78). Catalysed by 6,7-dimethyl-8-ribityllumazine synthase: C5F50_07235, C5F50_11730.
7. 6,7-Dimethyl-8-(D-ribityl)lumazine => Riboflavin. 2 6,7-Dimethyl-8-(D-ribityl)lumazine <=> Riboflavin + 5-Amino-6-(1-D-ribitylamino)uracil (R00066, EC 2.5.1.9). Catalysed by riboflavin synthase: C5F50_11740.
8. Riboflavin => FMN. Reaction R00549. No gene is listed for this step.
9. FMN => FAD. ATP + FMN <=> Diphosphate + FAD (R00161, EC 2.7.7.2). Catalysed by FAD synthetase: C5F50_09755.

## Further reactions
GTP => 2-Amino-5-formylamino-6-(5-phospho-D-ribosylamino)pyrimidin-4(3H)-one. GTP + 3 H2O <=> 2-Amino-5-formylamino-6-(5-phospho-D-ribosylamino)pyrimidin-4(3H)-one + 2 Orthophosphate (R07306, EC 3.5.4.29). Catalysed by GTP cyclohydrolase IIa: C5F50_07110, C5F50_11725.
Riboflavin => FMN. CTP + Riboflavin <=> CDP + FMN (R08574, EC 2.7.1.161). Catalysed by riboflavin kinase, archaea type: C5F50_09760.
FMN => Reduced FMN. Reduced FMN + NAD+ <=> FMN + NADH + H+ (R05705, EC 1.5.1.39). Catalysed by FMN reductase [NAD(P)H]: C5F50_05335.
Reduced FMN => Dimethylbenzimidazole. Reduced FMN + Oxygen <=> Dimethylbenzimidazole + D-Erythrose 4-phosphate + H2O (R09083, EC 1.13.11.79). Catalysed by 5,6-dimethylbenzimidazole synthase: bluB (C5F50_12300).
Dimethylallyl phosphate + Reduced FMN => Prenylated FMNH2. Dimethylallyl phosphate + Reduced FMN <=> Prenylated FMNH2 + Orthophosphate (R11225, EC 2.5.1.129). Catalysed by flavin prenyltransferase: C5F50_05800.
FMN => Reduced FMN. Reduced FMN + NADP+ <=> FMN + NADPH + H+ (R05706, EC 1.5.1.39). Catalysed by FMN reductase [NAD(P)H]: C5F50_05335.
Dimethylallyl diphosphate => Dimethylallyl phosphate. Dimethylallyl diphosphate + H2O <=> Dimethylallyl phosphate + Orthophosphate (R12896, EC 3.6.1.-). Catalysed by ADP-ribose diphosphatase: C5F50_12195.
